Organism: Rattus norvegicus (translated from human by orthology)
Evidence: text mining, prediction, high-throughput screens or automatic expansion of pathway diagrams; not curated as such by hand

Text-mined or predicted regulation:
1. Transcription factors without a cited paper, each regulates transcription of [this gene product]: A0A8I5ZMQ8, E2f4, Egr1, Foxa1, Hnf4a, Mitf, Spi1, Tfap2c [PAZAR, DoRothEA confidence D]; Mef2a, Mef2c [ReMap, DoRothEA confidence D]

Target: A6JUL0
Identifier: A6JUL0